A KEGG organism pathway
Organism: Actinacidiphila reveromycinica (Prokaryotes > Bacteria > Actinomycetota > Actinacidiphila)
Projected from a reference pathway through KEGG orthologs, so not all of it need apply to this organism.

## Interactions and regulation (reference wiring, genes placed by orthology)
Key: -> activation, -| inhibition, => induced expression, =| repressed expression, --- binding, -+- dissociation, ..> indirect effect, -/- lost interaction, ... state change.
Orthophosphate is linked to the complex of RVR_5666 [pstB] + RVR_5667 [pstA] + RVR_5669 [pstC] + RVR_5671 [pstS] (relation type not given)
Teichoic acid is linked to the complex of RVR_1275 [tagH]/RVR_2678 [tagH]/RVR_8537 [tagH] + RVR_2681 [tagG]/RVR_8535 [tagG] (relation type not given)
Taurine is linked to the complex of RVR_6136 [tauB] + RVR_6140 [tauC] + RVR_6139 [tauA]/RVR_8575 [tauA] (relation type not given)
Alkanesulfonate is linked to the complex of RVR_517 [ssuB] group (RVR_517 [ssuB], RVR_543 [ssuB], RVR_6155 [ssuB], RVR_7997 [ssuB], RVR_8579 [ssuB], RVR_8720 [ssuB]) + RVR_518 [ssuC] group (RVR_518 [ssuC], RVR_542 [ssuC], RVR_6152 [ssuC], RVR_7996 [ssuC], RVR_8593 [ssuC]) + RVR_520 [ssuA] group (RVR_520 [ssuA], RVR_544 [ssuA], RVR_6151 [ssuA], RVR_648 [ssuA], RVR_7346 [ssuA], RVR_7999 [ssuA], RVR_8591 [ssuA]) (relation type not given)
4-Amino-5-hydroxymethyl-2-methylpyrimidine/N-Formyl-4-amino-5-aminomethyl-2-methylpyrimidine is linked to RVR_1399 [thiY] (relation type not given)
Oleandomycin is linked to the complex of RVR_2579 [oleC4] + RVR_2580 [oleC5] (relation type not given)
Spermidine/Putrescine is linked to the complex of RVR_7588 [potA] + RVR_7589 [potB] + RVR_7590 [potC] + RVR_7587 [potD] (relation type not given)
Thiamine is linked to the complex of RVR_7576 [thiQ] + RVR_7575 [thiP] + RVR_7574 [thiB] (relation type not given)
Fe3+ is linked to the complex of RVR_8666 [afuC] + RVR_426 [afuB]/RVR_8665 [afuB] + RVR_427 [afuA]/RVR_8674 [afuA] (relation type not given)
Molybdate is linked to the complex of RVR_8015 [modC] + RVR_8016 [modB] + RVR_8017 [modA] (relation type not given)
L-Glutamate is linked to the complex of RVR_2437 [gluA]/RVR_7333 [gluA]/RVR_7390 [gluA] + RVR_2434 [gluD]/RVR_7329 [gluD]/RVR_7397 [gluD] + RVR_2433 [gluC] group (RVR_2433 [gluC], RVR_2488 [gluC], RVR_7330 [gluC], RVR_7395 [gluC]) + RVR_2487 [gluB]/RVR_7332 [gluB]/RVR_7392 [gluB] (relation type not given)
Maltose/Maltodextrin is linked to RVR_2889 [msmX]/RVR_4063 [msmX]/RVR_5771 [msmX] (relation type not given)
Betaine/Choline/L-Proline is linked to the complex of RVR_9279 [proV] + RVR_9276 [proW] (relation type not given)
Betaine/Choline/L-Proline is linked to the complex of RVR_3459 [opuA]/RVR_6948 [opuA] + RVR_3458 [opuBD] group (RVR_3458 [opuBD], RVR_3461 [opuBD], RVR_6949 [opuBD], RVR_6951 [opuBD]) + RVR_3462 [opuC]/RVR_6993 [opuC] (relation type not given)
Galactose oligosaccharide/Cyclomaltodextrin/Maltodextrin is linked to the complex of RVR_2889 [msmX]/RVR_4063 [msmX]/RVR_5771 [msmX] + RVR_2529 [ganQ] + RVR_2525 [ganP] + RVR_2524 [cycB] (relation type not given)
L-Valine/L-Leucine/L-Isoleucine is linked to the complex of RVR_2128 [livF] + RVR_2129 [livG] + RVR_2130 [livM] + RVR_2132 [livH] + RVR_2133 [livK]/RVR_3891 [livK] (relation type not given)
Melibiose/Raffinose/Isomaltotriose is linked to the complex of RVR_2889 [msmX]/RVR_4063 [msmX]/RVR_5771 [msmX] + RVR_1973 [msmG]/RVR_602 [msmG] + RVR_1971 [msmF]/RVR_600 [msmF] + RVR_1970 [msmE]/RVR_599 [msmE] (relation type not given)
Mannitol/D-Sorbitol is linked to the complex of RVR_2889 [msmX]/RVR_4063 [msmX]/RVR_5771 [msmX] + RVR_9861 [smoG] + RVR_9862 [smoF] + RVR_9863 [smoE] (relation type not given)
Sucrose/Maltose/alpha,alpha-Trehalose is linked to the complex of RVR_2409 [aglE]/RVR_2875 [aglE]/RVR_3518 [aglE] + RVR_2889 [msmX]/RVR_4063 [msmX]/RVR_5771 [msmX] + RVR_2412 [aglG]/RVR_3521 [aglG] + RVR_2411 [aglF]/RVR_3519 [aglF] (relation type not given)
Aldotetraouronic acid is linked to the complex of RVR_6751 [lplC] + RVR_1485 [lplB]/RVR_6750 [lplB] + RVR_1487 [lplA]/RVR_6749 [lplA] (relation type not given)
Oligopeptide is linked to the complex of RVR_6668 [oppF]/RVR_6674 [oppF]/RVR_8905 [oppF] + RVR_10201 [oppD]/RVR_6667 [oppD]/RVR_6673 [oppD] + RVR_6666 [oppC]/RVR_6672 [oppC] + RVR_6664 [oppB]/RVR_6671 [oppB] + RVR_6663 [oppA]/RVR_6670 [oppA] (relation type not given)
alpha,alpha-Trehalose/Maltose is linked to RVR_2406 [thuE]/RVR_2892 [thuE] (relation type not given)
N-Acetyl-D-glucosamine is linked to the complex of RVR_7939 [ngcG] + RVR_7937 [ngcF] + RVR_7936 [ngcE] (relation type not given)
Glutathione is linked to RVR_6659 [gsiB] (relation type not given)
Cellobiose is linked to the complex of RVR_2889 [msmX]/RVR_4063 [msmX]/RVR_5771 [msmX] + RVR_3338 [cebG] + RVR_3337 [cebF] + RVR_3336 [cebE] (relation type not given)
alpha-1,5-L-Arabinobiose/alpha-1,5-L-Arabinotriose/alpha-1,5-L-Arabinotetraose is linked to RVR_2889 [msmX]/RVR_4063 [msmX]/RVR_5771 [msmX] (relation type not given)
Chitobiose is linked to the complex of RVR_6853 [dasC] + RVR_6852 [dasB] + RVR_6851 [dasA] + RVR_2889 [msmX]/RVR_4063 [msmX]/RVR_5771 [msmX] (relation type not given)
Xylobiose is linked to the complex of RVR_791 [bxlG] + RVR_790 [bxlF] + RVR_788 [bxlE] (relation type not given)
Phospholipid is linked to the complex of RVR_2553 [mlaF] + RVR_2550 [mlaE]/RVR_2552 [mlaE] + RVR_2545 [mlaD] group (RVR_2545 [mlaD], RVR_2546 [mlaD], RVR_2547 [mlaD], RVR_2548 [mlaD], RVR_2549 [mlaD], RVR_2551 [mlaD]) (relation type not given)
Coelichelin/Fe-enterobactin is linked to the complex of RVR_10160 [desE] group (RVR_10160 [desE], RVR_1516 [desE], RVR_1848 [desE], RVR_10167 [fagD], RVR_1507 [fagD], RVR_1518 [fagD], RVR_1959 [fagD]) + RVR_10156 [fepD]/RVR_1508 [fepD]/RVR_1847 [fepD] + RVR_1513 [fepC]/RVR_1844 [fepC] + RVR_10157 [fepG]/RVR_1511 [fepG]/RVR_1846 [fepG] (relation type not given)
Fe(III)hydroxamate is linked to the complex of RVR_6980 [fhuD] + RVR_6981 [fhuB] + RVR_6979 [fhuC] (relation type not given)
D-Glucose/D-Mannose is linked to RVR_2889 [msmX]/RVR_4063 [msmX]/RVR_5771 [msmX] (relation type not given)
Adenosine/Inosine/Uridine is linked to the complex of RVR_6417 [bmpA] + RVR_6421 [nupC] + RVR_6418 [nupA] + RVR_6420 [nupB] (relation type not given)
D-Xylose is linked to the complex of RVR_7942 [xylG] + RVR_7943 [xylH] + RVR_7941 [xylF] (relation type not given)
AI-2/D-Ribose/D-Xylose is linked to the complex of RVR_9959 [rbsA] + RVR_9960 [rbsC] + RVR_9958 [rbsB] (relation type not given)
D-Galactofuranose is linked to the complex of RVR_736 [ytfQ] + RVR_737 [ytfR] + RVR_738 [ytfT]/RVR_740 [ytfT] (relation type not given)
Biotin is linked to RVR_3183 [bioY] (relation type not given)
D-Rhamnose is linked to the complex of RVR_8948 [rhaT] + RVR_8946 [rhaQ] + RVR_8947 [rhaP] + RVR_8945 [rhaS] (relation type not given)
Biotin is linked to RVR_3183 [bioY] (relation type not given)

## Genes
RVR_2129: putative branched-chain amino acid ABC transporter ATP-binding protein [K01995]
RVR_2128: putative branched-chain amino acid ABC transporter ATP-binding protein [K01996]
RVR_2132: putative branched chain amino acid transport permease [K01997]
RVR_2130: putative branched-chain amino acid ABC transporter permease [K01998]
RVR_2133: putative branched-chain amino acid ABC transporter substrate-binding protein [K01999]
RVR_3891: putative lipoprotein [K01999]
RVR_9279: putative glycine betaine ABC transport ATP-binding protein [K02000; EC 7.6.2.9]
RVR_9276: putative glycine betaine ABC transport system permease [K02001, K02002]
RVR_8666: putative ABC transporter ATP-binding protein [K02010; EC 7.2.2.7]
RVR_426: putative transporter [K02011]
RVR_8665: putative transporter [K02011]
RVR_427: putative transporter [K02012]
RVR_8674: hypothetical protein [K02012]
RVR_8015: putative ABC transporter ATP-binding protein [K02017; EC 7.3.2.5]
RVR_8016: putative ABC transporter permease [K02018]
RVR_8017: putative ABC transporter substrate-binding protein [K02020]
RVR_5666: putative phosphate ABC transporter ATP-binding protein [K02036; EC 7.3.2.1]
RVR_5669: putative phosphate ABC transporter permease [K02037]
RVR_5667: putative phosphate ABC transporter permease [K02038]
RVR_5671: putative phosphate-binding protein precursor [K02040]
RVR_7576: putative ABC transporter ATP-binding protein [K02062; EC 7.6.2.15]
RVR_7575: putative ABC transporter permease [K02063]
RVR_7574: putative ABC transporter substrate-binding protein [K02064]
RVR_2553: putative ABC transporter ATP-binding protein [K02065]
RVR_2550: putative ABC transporter permease [K02066]
RVR_2552: putative ABC transporter permease [K02066]
RVR_2545: putative mce5E Mce family protein [K02067]
RVR_2546: putative mce5F Mce family protein [K02067]
RVR_2547: putative mce5D Mce family protein [K02067]
RVR_2548: putative mce5C Mce family protein [K02067]
RVR_2549: putative mce5B Mce family protein [K02067]
RVR_2551: putative mce5A Mce family protein [K02067]
RVR_3183: putative biotin synthase [K03523]
RVR_3462: putative ABC transporter substrate binding protein [K05845]
RVR_6993: putative ABC transporter substrate-binding protein [K05845]
RVR_3458: putative ABC transporter [K05846]
RVR_3461: putative ABC transporter permease [K05846]
RVR_6949: putative ABC transporter permease [K05846]
RVR_6951: putative ABC transporter [K05846]
RVR_3459: putative ABC transporter ATP-binding protein [K05847; EC 7.6.2.9]
RVR_6948: putative ABC transporter ATP-binding protein [K05847; EC 7.6.2.9]
RVR_6417: putative lipoprotein [K07335]
RVR_2681: putative ABC transporter membrane protein [K09692]
RVR_8535: putative ABC transporter membrane protein [K09692]
RVR_1275: putative ABC transporter ATP-binding protein [K09693; EC 7.5.2.4]
RVR_2678: putative ABC transporter ATP-binding protein [K09693; EC 7.5.2.4]
RVR_8537: putative ABC transporter ATP-binding protein [K09693; EC 7.5.2.4]
RVR_3502: putative cell division protein [K09811]
RVR_3504: putative cell division ATP-binding protein [K09812]
RVR_2487: putative extracellular solute-binding protein [K10005]
RVR_7332: putative extracellular solute-binding protein [K10005]
RVR_7392: putative extracellular solute-binding protein [K10005]
RVR_2433: putative polar amino acid ABC transporter inner membrane subunit [K10006]
RVR_2488: hypothetical protein [K10006]
RVR_7330: putative glutamate ABC transporter permease [K10006]
RVR_7395: putative glutamate transport system permease [K10006]
RVR_2434: putative polar amino acid ABC transporter inner membrane subunit [K10007]
RVR_7329: putative glutamate ABC transporter permease [K10007]
RVR_7397: putative glutamate ABC transporter permease [K10007]
RVR_2437: putative glutamate ABC transporter ATP-binding protein [K10008; EC 7.4.2.1]
RVR_7333: putative glutamate ABC transporter ATP-binding protein [K10008; EC 7.4.2.1]
RVR_7390: putative ABC transporter ATP-binding protein [K10008; EC 7.4.2.1]
RVR_2889: putative ABC transporter ATP-binding protein [K10112; EC 7.5.2.-]
RVR_4063: putative ABC transporter ATP-binding protein [K10112; EC 7.5.2.-]
RVR_5771: putative ABC transporter ATP-binding protein [K10112; EC 7.5.2.-]
RVR_1970: hypothetical protein [K10117]
RVR_599: putative extracellular solute-binding protein [K10117]
RVR_1971: putative sugar ABC transporter permease [K10118]
RVR_600: putative sugar ABC transporter permease [K10118]
RVR_1973: putative binding-protein-dependent transport systems inner membrane component [K10119]
RVR_602: putative ABC transporter permease [K10119]
RVR_7936: putative ABC transporter solute-binding protein [K10200]
RVR_7937: putative ABC transporter permease [K10201]
RVR_7939: putative ABC transporter permease [K10202]
RVR_9863: putative multiple sugar ABC transporter solute-binding protein [K10227]
RVR_9862: putative multiple sugar ABC transporter permease [K10228]
RVR_9861: putative multiple sugar ABC transporter permease [K10229]
RVR_2409: putative ABC transporter solute-binding protein [K10232]
RVR_2875: putative secreted protein [K10232]
RVR_3518: putative ABC transporter solute-binding protein [K10232]
RVR_2411: putative sugar ABC transporter permease [K10233]
RVR_3519: putative sugar ABC transporter permease [K10233]
RVR_2412: putative multiple sugar ABC transporter permease [K10234]
RVR_3521: putative multiple sugar ABC transporter permease [K10234]
RVR_2406: putative ABC transporter solute-binding protein [K10236]
RVR_2892: putative ABC transporter solute-binding protein [K10236]
RVR_3336: putative cellobiose ABC transporter solute-binding protein [K10240]
RVR_3337: putative cellobiose ABC transporter permease [K10241]
RVR_3338: putative cellobiose ABC transporter permease [K10242]
RVR_9958: putative LacI family transcriptional regulator [K10439]
RVR_9960: putative D-ribose ABC transporter substrate-binding protein/permease [K10440]
RVR_9959: putative sugar ABC transporter ATP-binding protein [K10441; EC 7.5.2.7]
RVR_7941: putative ABC transporter solute-binding protein [K10543]
RVR_7943: putative ABC transporter permease [K10544]
RVR_7942: putative ABC transporter ATP-binding protein [K10545; EC 7.5.2.10]
RVR_8945: putative simple sugar ABC transporter substrate-binding protein [K10559]
RVR_8947: putative simple sugar ABC transporter permease [K10560]
RVR_8946: putative simple sugar ABC transporter permease [K10561]
RVR_8948: putative ABC transporter ATP-binding protein [K10562; EC 7.5.2.-]
RVR_737: putative sugar ABC transporter ATP-binding protein [K10820; EC 7.5.2.9]
RVR_6668: putative peptide ABC transporter ATP-binding protein [K10823]
RVR_6674: putative peptide ABC transporter ATP-binding protein [K10823]
RVR_8905: putative peptide ABC transporter ATP-binding protein [K10823]
RVR_6979: putative ABC transporter ATP-binding protein [K10829; EC 7.2.2.16]
RVR_6136: putative ABC transporter ATP-binding protein [K10831; EC 7.6.2.7]
RVR_7587: putative polyamine ABC transporter solute-binding protein [K11069]
RVR_7590: putative polyamine ABC transporter permease [K11070]
RVR_7589: putative polyamine ABC transporter permease [K11071]
RVR_7588: putative polyamine ABC transporter ATP-binding protein [K11072; EC 7.6.2.11]
RVR_6659: putative lipoprotein [K13889]
RVR_7034: putative ABC transporter ATP-binding protein [K14698; EC 7.-.-.-]
RVR_7033: putative ABC transporter ATP-binding protein [K14699; EC 7.-.-.-]
RVR_6139: putative ABC transporter substrate-binding protein [K15551]
RVR_8575: hypothetical protein [K15551]
RVR_6140: putative ABC transporter permease [K15552]
RVR_520: hypothetical protein [K15553]
RVR_544: putative lipoprotein [K15553]
RVR_6151: putative ABC transporter substrate-binding protein [K15553]
RVR_648: hypothetical protein [K15553]
RVR_7346: hypothetical protein [K15553]
RVR_7999: putative ABC transporter substrate-binding protein [K15553]
RVR_8591: hypothetical protein [K15553]
RVR_518: putative ABC transporter permease [K15554]
RVR_542: putative ABC transporter permease [K15554]
RVR_6152: putative ABC transporter permease [K15554]
RVR_7996: putative ABC transporter permease [K15554]
RVR_8593: putative ABC transporter permease [K15554]
RVR_517: putativeABC transporter, ATP-binding protein [K15555; EC 7.6.2.14]
RVR_543: putative ABC transporter ATP-binding protein [K15555; EC 7.6.2.14]
RVR_6155: putative ABC transporter ATP-binding protein [K15555; EC 7.6.2.14]
RVR_7997: putative ABC transporter ATP-binding protein [K15555; EC 7.6.2.14]
RVR_8579: putative ABC transporter ATP-binding protein [K15555; EC 7.6.2.14]
RVR_8720: putative ABC transporter [K15555; EC 7.6.2.14]
RVR_6663: putative peptide transport system secreted peptide-binding protein [K15580]
RVR_6670: putative peptide transport system secreted peptide-binding protein [K15580]
RVR_6664: putative peptide ABC transporter permease [K15581]
RVR_6671: putative peptide ABC transporter permease [K15581]
RVR_6666: putative peptide ABC transporter permease [K15582]
RVR_6672: putative peptide ABC transporter permease [K15582]
RVR_10201: putative ABC transporter ATP-binding protein [K15583]
RVR_6667: putative peptide ABC transporter ATP-binding protein [K15583]
RVR_6673: putative peptide ABC transporter ATP-binding protein [K15583]
RVR_1399: putative NMT1/THI5 like protein [K15598]
RVR_2524: putative maltose-binding protein [K15770]
RVR_2525: putative maltose permease [K15771]
RVR_2529: putative maltose permease [K15772]
RVR_4936: putative ABC transporter ATP-binding protein [K16014]
RVR_1487: putative ABC-type sugar transport system periplasmic component [K17318]
RVR_6749: putative multiple sugar ABC transporter solute-binding protein [K17318]
RVR_1485: putative sugar ABC transporter permease [K17319]
RVR_6750: putative multiple sugar ABC transporter permease [K17319]
RVR_6751: putative multiple sugar ABC transporter permease [K17320]
RVR_788: putative sugar-binding lipoprotein [K17326]
RVR_790: putative sugar ABC transporter permease [K17327]
RVR_791: putative binding-protein-dependent transport protein [K17328]
RVR_6851: putative sugar transporter sugar binding protein [K17329]
RVR_6852: putative multiple sugar ABC transporter permease [K17330]
RVR_6853: putative multiple sugar ABC transporter permease [K17331]
RVR_2579: putative ABC transporter ATP-binding protein [K18232]
RVR_2580: putative ABC transporter permease [K18233]
RVR_10035: putative ABC transporter ATP-binding protein [K18887]
RVR_10108: putative ABC transporter ATP-binding protein [K18887]
RVR_2947: putative ABC transporter ATP-binding protein [K18887]
RVR_10037: putative ABC transporter [K18888]
RVR_10109: putative ABC transporter ATP-binding protein [K18888]
RVR_2951: putative ABC transporter ATP-binding protein [K18888]
RVR_10156: putative iron ABC transporter [K23186]
RVR_1508: putative ferrichrome ABC transport system permease [K23186]
RVR_1847: putative ferrichrome ABC transport system permease [K23186]
RVR_10157: putative iron ABC transporter [K23187]
RVR_1511: putative ferrichrome ABC transport system permease [K23187]
RVR_1846: putative ferrichrome ABC transport system permease [K23187]
RVR_1513: putative Fe3+-siderophore ABC transporter ATP-binding protein [K23188; EC 7.2.2.17, 7.2.2.-]
RVR_1844: putative iron-siderophore uptake system ATP-binding protein [K23188; EC 7.2.2.17, 7.2.2.-]
RVR_6980: putative binding-protein-dependent transport lipoprotein [K23227]
RVR_6981: putative membrane transport protein [K23228]
RVR_736: putative sugar ABC transporter substrate-binding protein [K23508]
RVR_738: putative simple sugar ABC transporter permease [K23509]
RVR_740: putative simple sugar ABC transporter permease [K23509]
RVR_6420: putative sugar ABC transporter integral membrane protein [K23535]
RVR_6421: putative sugar ABC transporter integral membrane protein [K23536]
RVR_6418: putative sugar ABC transporter ATP-binding protein [K23537]
RVR_10167: putative iron uptake ABC transporter substrate-binding protein [K25286]
RVR_1507: hypothetical protein [K25286]
RVR_1518: hypothetical protein [K25286]
RVR_1959: putative iron uptake ABC transporter substrate-binding protein [K25286]
RVR_10160: putative ferrichrome ABC transporter substrate-binding protein [K25287]
RVR_1516: hypothetical protein [K25287]
RVR_1848: putative ferrichrome ABC transporter substrate-binding protein [K25287]

Name of this pathway: ABC transporters - Actinacidiphila reveromycinica
KEGG pathway arev02010
Class: Environmental Information Processing > Membrane transport
